Solute transport > primary active transport > ABC superfamily > ABC2 family > subfamily ABCA transporter
Dioscorea dumetorum, MapMan bin assignment (PLAZA 5.0)

Identifier: 24.1.3.2.1
Parent bin: Solute transport > primary active transport > ABC superfamily > ABC2 family

Genes assigned to this bin (8):
DDU225G0013, DDU521G0141, DDU225G0004, DDU521G0459, DDU624G0023, DDU482G0135, DDU314G0230, DDU314G0015
